Nucleotides and nucleic acids in Streptococcus marmotae HTS5
Subsystem of EMBL GEMs Streptococcus marmotae HTS5, a genome-scale metabolic model of Streptococcus marmotae HTS5. It holds 6 reactions and 2 genes.
The model file names no subsystems; reactions are grouped by the subsystem or pathway that their identifiers have in BiGG, VMH, KEGG or MetaCyc, so a group may be only a fragment of its pathway.

- GTP + NAD+ => GDP + H+ + NADP+ in the cytosol. NAD kinase  GTP (EC 2.7.1.23), encoded by WP_067089919.1.
- DATP + NAD+ => DADP + H+ + NADP+ in the cytosol. NAD kinase  dATP (EC 2.7.1.23), encoded by WP_067089919.1.
- DGTP + NAD+ => DGDP + H+ + NADP+ in the cytosol. NAD kinase  dGTP (EC 2.7.1.23), encoded by WP_067089919.1.
- DCTP + NAD+ => DCDP + H+ + NADP+ in the cytosol. NAD kinase  dCTP (EC 2.7.1.23), encoded by WP_067089919.1.
- DTTP + NAD+ => DTDP + H+ + NADP+ in the cytosol. NAD kinase  dTTP (EC 2.7.1.23), encoded by WP_067089919.1.
- ATP + 2-(Formamido)-N1-(5-phospho-D-ribosyl)acetamidine => ADP + 5-amino-1-(5-phospho-D-ribosyl)imidazole + H+ + Phosphate in the cytosol. Phosphoribosylaminoimidazole synthetase (EC 6.3.3.1), encoded by WP_067087575.1.